Fatty acid biosynthesis - Jannaschia ovalis
KEGG pathway jov00061
Organism: Jannaschia ovalis (Prokaryotes > Bacteria > Alphaproteobacteria > Jannaschia)
Genes are placed on KEGG's reference pathway by orthology. The organism may not use every step.
Only part of this genome's gene assignments is listed here.
Class: Metabolism > Lipid metabolism

Fatty acid biosynthesis, elongation (module M00083, complete in this genome):
(1) Acetyl-[acyl-carrier protein] + Malonyl-[acyl-carrier protein] => Acetoacetyl-[acp]. Acetyl-[acyl-carrier protein] + Malonyl-[acyl-carrier protein] <=> Acetoacetyl-[acp] + CO2 + Acyl-carrier protein (R04355, EC 2.3.1.179, 2.3.1.41). Catalysed by 3-oxoacyl-[acyl-carrier-protein] synthase I: fabB (P8627_05840); 3-oxoacyl-[acyl-carrier-protein] synthase II: fabF (P8627_15190).
(2) Acetoacetyl-[acp] <=> (3R)-3-Hydroxybutanoyl-[acyl-carrier protein]. (3R)-3-Hydroxybutanoyl-[acyl-carrier protein] + NADP+ <=> Acetoacetyl-[acp] + NADPH + H+ (R04533, EC 1.1.1.100). Catalysed by 3-oxoacyl-[acyl-carrier protein] reductase: P8627_11895.
(3) (3R)-3-Hydroxybutanoyl-[acyl-carrier protein] <=> But-2-enoyl-[acyl-carrier protein]. (3R)-3-Hydroxybutanoyl-[acyl-carrier protein] <=> But-2-enoyl-[acyl-carrier protein] + H2O (R04428, EC 4.2.1.59). Catalysed by 3-hydroxyacyl-[acyl-carrier protein] dehydratase / trans-2-decenoyl-[acyl-carrier protein] isomerase: fabA (P8627_05845); 3-hydroxyacyl-[acyl-carrier-protein] dehydratase: fabZ (P8627_00315).
(4) But-2-enoyl-[acyl-carrier protein] <=> Butyryl-[acp]. Reaction R04429 or R04430.
(5) Butyryl-[acp] + Malonyl-[acyl-carrier protein] => 3-Oxohexanoyl-[acp]. Butyryl-[acp] + Malonyl-[acyl-carrier protein] <=> 3-Oxohexanoyl-[acp] + CO2 + Acyl-carrier protein (R04952, EC 2.3.1.179, 2.3.1.41). Catalysed by 3-oxoacyl-[acyl-carrier-protein] synthase I: fabB; 3-oxoacyl-[acyl-carrier-protein] synthase II: fabF.
(6) 3-Oxohexanoyl-[acp] <=> (3R)-3-Hydroxyhexanoyl-[acyl-carrier protein]. (3R)-3-Hydroxyhexanoyl-[acyl-carrier protein] + NADP+ <=> 3-Oxohexanoyl-[acp] + NADPH + H+ (R04953, EC 1.1.1.100). Catalysed by 3-oxoacyl-[acyl-carrier protein] reductase: P8627_11895.
(7) (3R)-3-Hydroxyhexanoyl-[acyl-carrier protein] <=> trans-Hex-2-enoyl-[acp]. (3R)-3-Hydroxyhexanoyl-[acyl-carrier protein] <=> trans-Hex-2-enoyl-[acp] + H2O (R04954, EC 4.2.1.59). Catalysed by 3-hydroxyacyl-[acyl-carrier protein] dehydratase / trans-2-decenoyl-[acyl-carrier protein] isomerase: fabA; 3-hydroxyacyl-[acyl-carrier-protein] dehydratase: fabZ.
(8) trans-Hex-2-enoyl-[acp] <=> Hexanoyl-[acp]. Reaction R04955 or R04956.
(9) Hexanoyl-[acp] + Malonyl-[acyl-carrier protein] => 3-Oxooctanoyl-[acp]. Hexanoyl-[acp] + Malonyl-[acyl-carrier protein] <=> 3-Oxooctanoyl-[acp] + CO2 + Acyl-carrier protein (R04957, EC 2.3.1.179, 2.3.1.41). Catalysed by 3-oxoacyl-[acyl-carrier-protein] synthase I: fabB; 3-oxoacyl-[acyl-carrier-protein] synthase II: fabF.
(10) 3-Oxooctanoyl-[acp] <=> (3R)-3-Hydroxyoctanoyl-[acyl-carrier protein]. (3R)-3-Hydroxyoctanoyl-[acyl-carrier protein] + NADP+ <=> 3-Oxooctanoyl-[acp] + NADPH + H+ (R04536, EC 1.1.1.100). Catalysed by 3-oxoacyl-[acyl-carrier protein] reductase: P8627_11895.
(11) (3R)-3-Hydroxyoctanoyl-[acyl-carrier protein] <=> trans-Oct-2-enoyl-[acp]. (3R)-3-Hydroxyoctanoyl-[acyl-carrier protein] <=> trans-Oct-2-enoyl-[acp] + H2O (R04537, EC 4.2.1.59). Catalysed by 3-hydroxyacyl-[acyl-carrier protein] dehydratase / trans-2-decenoyl-[acyl-carrier protein] isomerase: fabA; 3-hydroxyacyl-[acyl-carrier-protein] dehydratase: fabZ.
(12) trans-Oct-2-enoyl-[acp] <=> Octanoyl-[acp]. Reaction R04958 or R04959.
(13) Octanoyl-[acp] + Malonyl-[acyl-carrier protein] => 3-Oxodecanoyl-[acp]. Octanoyl-[acp] + Malonyl-[acyl-carrier protein] <=> 3-Oxodecanoyl-[acp] + CO2 + Acyl-carrier protein (R04960, EC 2.3.1.179, 2.3.1.41). Catalysed by 3-oxoacyl-[acyl-carrier-protein] synthase I: fabB; 3-oxoacyl-[acyl-carrier-protein] synthase II: fabF.
(14) 3-Oxodecanoyl-[acp] <=> (3R)-3-Hydroxydecanoyl-[acyl-carrier protein]. (3R)-3-Hydroxydecanoyl-[acyl-carrier protein] + NADP+ <=> 3-Oxodecanoyl-[acp] + NADPH (R04534, EC 1.1.1.100). Catalysed by 3-oxoacyl-[acyl-carrier protein] reductase: P8627_11895.
(15) (3R)-3-Hydroxydecanoyl-[acyl-carrier protein] <=> trans-Dec-2-enoyl-[acp]. (3R)-3-Hydroxydecanoyl-[acyl-carrier protein] <=> trans-Dec-2-enoyl-[acp] + H2O (R04535, EC 4.2.1.59). Catalysed by 3-hydroxyacyl-[acyl-carrier protein] dehydratase / trans-2-decenoyl-[acyl-carrier protein] isomerase: fabA; 3-hydroxyacyl-[acyl-carrier-protein] dehydratase: fabZ.
(16) trans-Dec-2-enoyl-[acp] <=> Decanoyl-[acp]. Reaction R04961 or R04962.
(17) Decanoyl-[acp] + Malonyl-[acyl-carrier protein] => 3-Oxododecanoyl-[acp]. Decanoyl-[acp] + Malonyl-[acyl-carrier protein] <=> 3-Oxododecanoyl-[acp] + CO2 + Acyl-carrier protein (R04963, EC 2.3.1.179, 2.3.1.41). Catalysed by 3-oxoacyl-[acyl-carrier-protein] synthase I: fabB; 3-oxoacyl-[acyl-carrier-protein] synthase II: fabF.
(18) 3-Oxododecanoyl-[acp] <=> (3R)-3-Hydroxydodecanoyl-[acyl-carrier protein]. (3R)-3-Hydroxydodecanoyl-[acyl-carrier protein] + NADP+ <=> 3-Oxododecanoyl-[acp] + NADPH + H+ (R04964, EC 1.1.1.100). Catalysed by 3-oxoacyl-[acyl-carrier protein] reductase: P8627_11895.
(19) (3R)-3-Hydroxydodecanoyl-[acyl-carrier protein] <=> trans-Dodec-2-enoyl-[acp]. (3R)-3-Hydroxydodecanoyl-[acyl-carrier protein] <=> trans-Dodec-2-enoyl-[acp] + H2O (R04965, EC 4.2.1.59). Catalysed by 3-hydroxyacyl-[acyl-carrier protein] dehydratase / trans-2-decenoyl-[acyl-carrier protein] isomerase: fabA; 3-hydroxyacyl-[acyl-carrier-protein] dehydratase: fabZ.
(20) trans-Dodec-2-enoyl-[acp] <=> Dodecanoyl-[acyl-carrier protein]. Reaction R04724 or R04725.
(21) Dodecanoyl-[acyl-carrier protein] + Malonyl-[acyl-carrier protein] => 3-Oxotetradecanoyl-[acp]. Dodecanoyl-[acyl-carrier protein] + Malonyl-[acyl-carrier protein] <=> 3-Oxotetradecanoyl-[acp] + CO2 + Acyl-carrier protein (R04726, EC 2.3.1.179, 2.3.1.41). Catalysed by 3-oxoacyl-[acyl-carrier-protein] synthase I: fabB; 3-oxoacyl-[acyl-carrier-protein] synthase II: fabF.
(22) 3-Oxotetradecanoyl-[acp] <=> (3R)-3-Hydroxytetradecanoyl-[acyl-carrier protein]. (3R)-3-Hydroxytetradecanoyl-[acyl-carrier protein] + NADP+ <=> 3-Oxotetradecanoyl-[acp] + NADPH + H+ (R04566, EC 1.1.1.100). Catalysed by 3-oxoacyl-[acyl-carrier protein] reductase: P8627_11895.
(23) (3R)-3-Hydroxytetradecanoyl-[acyl-carrier protein] <=> trans-Tetradec-2-enoyl-[acp]. (3R)-3-Hydroxytetradecanoyl-[acyl-carrier protein] <=> trans-Tetradec-2-enoyl-[acp] + H2O (R04568, EC 4.2.1.59). Catalysed by 3-hydroxyacyl-[acyl-carrier protein] dehydratase / trans-2-decenoyl-[acyl-carrier protein] isomerase: fabA; 3-hydroxyacyl-[acyl-carrier-protein] dehydratase: fabZ.
(24) trans-Tetradec-2-enoyl-[acp] <=> Tetradecanoyl-[acp]. Reaction R04966 or R04967.
(25) Tetradecanoyl-[acp] + Malonyl-[acyl-carrier protein] => 3-Oxohexadecanoyl-[acp]. Tetradecanoyl-[acp] + Malonyl-[acyl-carrier protein] <=> 3-Oxohexadecanoyl-[acp] + CO2 + Acyl-carrier protein (R04968, EC 2.3.1.179, 2.3.1.41). Catalysed by 3-oxoacyl-[acyl-carrier-protein] synthase I: fabB; 3-oxoacyl-[acyl-carrier-protein] synthase II: fabF.
(26) 3-Oxohexadecanoyl-[acp] <=> (3R)-3-Hydroxypalmitoyl-[acyl-carrier protein]. (3R)-3-Hydroxypalmitoyl-[acyl-carrier protein] + NADP+ <=> 3-Oxohexadecanoyl-[acp] + NADPH + H+ (R04543, EC 1.1.1.100). Catalysed by 3-oxoacyl-[acyl-carrier protein] reductase: P8627_11895.
(27) (3R)-3-Hydroxypalmitoyl-[acyl-carrier protein] <=> trans-Hexadec-2-enoyl-[acp]. (3R)-3-Hydroxypalmitoyl-[acyl-carrier protein] <=> trans-Hexadec-2-enoyl-[acp] + H2O (R04544, EC 4.2.1.59). Catalysed by 3-hydroxyacyl-[acyl-carrier protein] dehydratase / trans-2-decenoyl-[acyl-carrier protein] isomerase: fabA; 3-hydroxyacyl-[acyl-carrier-protein] dehydratase: fabZ.
(28) trans-Hexadec-2-enoyl-[acp] <=> Hexadecanoyl-[acp]. Reaction R04969 or R04970.

Further reactions:
Acetyl-CoA <=> Malonyl-CoA. ATP + Acetyl-CoA + HCO3- <=> ADP + Orthophosphate + Malonyl-CoA (R00742, EC 6.4.1.2). Catalysed by acetyl-CoA carboxylase, biotin carboxylase subunit: accC (P8627_12455); acetyl-CoA carboxylase carboxyl transferase subunit beta: accD (P8627_09250); acetyl-CoA carboxylase biotin carboxyl carrier protein: accB (P8627_12460).
Malonyl-CoA => Malonyl-[acyl-carrier protein]. Malonyl-CoA + Acyl-carrier protein <=> CoA + Malonyl-[acyl-carrier protein] (R01626, EC 2.3.1.39). Catalysed by [acyl-carrier-protein] S-malonyltransferase: fabD (P8627_15155).
Acyl-[acyl-carrier protein] + Malonyl-[acyl-carrier protein] => 3-Oxoacyl-[acyl-carrier protein]. Acyl-[acyl-carrier protein] + Malonyl-[acyl-carrier protein] <=> 3-Oxoacyl-[acyl-carrier protein] + CO2 + Acyl-carrier protein (R02768, EC 2.3.1.179, 2.3.1.41). Catalysed by 3-oxoacyl-[acyl-carrier-protein] synthase I: fabB; 3-oxoacyl-[acyl-carrier-protein] synthase II: fabF.
3-Oxoacyl-[acyl-carrier protein] <=> (3R)-3-Hydroxyacyl-[acyl-carrier protein]. (3R)-3-Hydroxyacyl-[acyl-carrier protein] + NADP+ <=> 3-Oxoacyl-[acyl-carrier protein] + NADPH + H+ (R02767, EC 1.1.1.100). Catalysed by 3-oxoacyl-[acyl-carrier protein] reductase: P8627_11895.
(3R)-3-Hydroxyacyl-[acyl-carrier protein] <=> trans-2,3-Dehydroacyl-[acyl-carrier protein]. (3R)-3-Hydroxyacyl-[acyl-carrier protein] <=> trans-2,3-Dehydroacyl-[acyl-carrier protein] + H2O (R10208, EC 4.2.1.59). Catalysed by 3-hydroxyacyl-[acyl-carrier protein] dehydratase / trans-2-decenoyl-[acyl-carrier protein] isomerase: fabA; 3-hydroxyacyl-[acyl-carrier-protein] dehydratase: fabZ.
Hexadecanoyl-[acp] + Malonyl-[acyl-carrier protein] => 3-Oxostearoyl-[acp]. Hexadecanoyl-[acp] + Malonyl-[acyl-carrier protein] <=> 3-Oxostearoyl-[acp] + Acyl-carrier protein + CO2 (R07762, EC 2.3.1.179, 2.3.1.41). Catalysed by 3-oxoacyl-[acyl-carrier-protein] synthase I: fabB; 3-oxoacyl-[acyl-carrier-protein] synthase II: fabF.
3-Oxostearoyl-[acp] <=> (3R)-3-Hydroxyoctadecanoyl-[acyl-carrier protein]. 3-Oxostearoyl-[acp] + NADPH + H+ <=> (3R)-3-Hydroxyoctadecanoyl-[acyl-carrier protein] + NADP+ (R07763, EC 1.1.1.100). Catalysed by 3-oxoacyl-[acyl-carrier protein] reductase: P8627_11895.
(3R)-3-Hydroxyoctadecanoyl-[acyl-carrier protein] <=> (2E)-Octadecenoyl-[acp]. (3R)-3-Hydroxyoctadecanoyl-[acyl-carrier protein] <=> (2E)-Octadecenoyl-[acp] + H2O (R07764, EC 2.3.1.-, 4.2.1.-). Catalysed by 3-hydroxyacyl-[acyl-carrier-protein] dehydratase: fabZ.
trans-Dec-2-enoyl-[acp] <=> cis-Dec-3-enoyl-[acp] (R07639, EC 5.3.3.14). Catalysed by 3-hydroxyacyl-[acyl-carrier protein] dehydratase / trans-2-decenoyl-[acyl-carrier protein] isomerase: fabA.

Modules complete in this genome:
Fatty acid biosynthesis, elongation (M00083)
